Lysine metabolism in Albimonas pacifica CGMCC 1 11030
Subsystem of EMBL GEMs Albimonas pacifica CGMCC 1 11030, a genome-scale metabolic model of Albimonas pacifica CGMCC 1 11030. It holds 16 reactions and 8 genes.
The model file names no subsystems; reactions are grouped by the subsystem or pathway that their identifiers have in BiGG, VMH, KEGG or MetaCyc, so a group may be only a fragment of its pathway.

1. Lysine oxygenase (LYSMO), EC 1.13.12.2
   L-Lysine + O2 -> CO2 + H+ + H2O + 5-Aminopentanamide  (cytosol)

2. APENTAMAH, EC 3.5.1.30
   H2O + 5-Aminopentanamide -> 5-Aminopentanoate + Ammonia  (cytosol)

3. 5-aminopentanoate:2-oxoglutarate aminotransferase (APTNAT), EC 2.6.1.48
   2-Oxoglutarate + 5-Aminopentanoate <-> L-Glutamate + 5-Oxopentanoate  (cytosol)

4. 2 aminoadipate transaminase (AATA), EC 2.6.1.39
   L-Glutamate + 2 Oxoadipate <-> 2-Oxoglutarate + L 2 Aminoadipate  (cytosol)

5. D Lysine2 oxoglutarate aminotransferase (DLYSOXGAT)
   2-Oxoglutarate + D-Lysine <-> D-Glutamate + 6-Amino-2-oxohexanoate  (cytosol)

6. PPD2CSPp spontaneous cyclization reaction (AOXHEXCYCL)
   6-Amino-2-oxohexanoate <-> H2O + Delta1-Piperideine-2-carboxylate  (cytosol)

7. L PipecolateNADP 2 oxidoreductase (1PPDCRc), EC 1.5.1.21
   H+ + NADPH + Delta1-Piperideine-2-carboxylate -> NADP+ + L-Pipecolate  (cytosol)

8. L Pipecolateoxygen 1 6 oxidoreductase (LPCOXc), EC 1.5.3.7
   O2 + L-Pipecolate -> H+ + Hydrogen peroxide + 2,3,4,5-Tetrahydropyridine-2-carboxylate  (cytosol)
   Genes: WP_092857457.1

9. AAPSAS (AADSACYCL), EC 1.2.1.31, 1.4.1.18
   H+ + H2O + 2,3,4,5-Tetrahydropyridine-2-carboxylate <-> L 2 Aminoadipate 6 semialdehyde  (cytosol)

10. L-aminoadipate-semialdehyde dehydrogenase (NADH) (AASAD3), EC 1.2.1.31
   H2O + NAD+ + L 2 Aminoadipate 6 semialdehyde -> 2 H+ + NADH + L 2 Aminoadipate  (cytosol)

11. Glutarate-semialdehyde:NAD+ oxidoreductase (OXPTNDH), EC 1.2.1.20
   H2O + NAD+ + 5-Oxopentanoate -> 2 H+ + NADH + Glutarate  (cytosol)
   Genes: WP_092856618.1 or WP_092857490.1 or WP_092864575.1

12. Glutaryl-CoA synthetase (GLCOAS), EC 6.2.1.6
   ATP + CoA + Glutarate -> ADP + Phosphate + Glutaryl-CoA  (cytosol)
   Genes: WP_092859530.1

13. Glutaryl-CoA dehydrogenase (citosol) (GLUTCOADHc), EC 1.3.99.7
   FAD + H+ + Glutaryl-CoA -> Crotonoyl-CoA + CO2 + FADH2  (cytosol)
   Genes: WP_092864888.1

14. Lysine racemase (LYSRC), EC 5.1.1.9
   L-Lysine <-> D-Lysine  (cytosol)

15. 2 Oxoadipatelipoamde 2 oxidoreductase decarboxylating and acceptor succinylating (OXOADLR), EC 1.2.4.2
   H+ + 2 Oxoadipate + Lipoamide -> CO2 + S-Glutaryldihydrolipoamide  (cytosol)
   Genes: WP_092859533.1

16. Glutaryl CoAdihydrolipoamide S succinyltransferase (GLCOASYNT), EC 2.3.1.61
   CoA + S-Glutaryldihydrolipoamide -> Dihydrolipoamide + Glutaryl-CoA  (cytosol)
   Genes: WP_092859532.1

Genes: WP_092859530.1, WP_092859532.1, WP_092864888.1, WP_092857457.1, WP_092859533.1, WP_092856618.1, WP_092857490.1, WP_092864575.1